Campylobacter lari S3:34

Carbohydrate-active enzymes of this genome, by CAZy family (locus or protein name [GenBank protein]).
Taxonomy ID: 201
Lineage: cellular organisms; Bacteria; Pseudomonadati; Campylobacterota; Epsilonproteobacteria; Campylobacterales; Campylobacteraceae; Campylobacter
Glycoside Hydrolases (GH) in 4 proteins; GlycosylTransferases (GT) in 24 proteins; Carbohydrate Esterases (CE) in 1 proteins; Carbohydrate-Binding Modules (CBM) in 1 proteins

GH23 (1): UPTC5084_00796 (SlT) [XMD86782.1]
GH23+CBM50 (1): UPTC5084_00724 (MltD) [XMD86711.1]
GHnc (2): UPTC5084_00017 [XMD86044.1]; UPTC5084_00057 [XMD86083.1]
GT2 (4): UPTC5084_01330 [XMD87297.1]; UPTC5084_01329 [XMD87296.1]; UPTC5084_01325 (WaaV) [XMD87293.1]; UPTC5084_00312 [XMD86332.1]
GT2+GT2 (1): UPTC5084_01333 [XMD87300.1]
GT4 (4): UPTC5084_01339 (PglH) [XMD87306.1]; UPTC5084_01342 (PglA) [XMD87309.1]; UPTC5084_01332 [XMD87299.1]; UPTC5084_01340 (PglJ) [XMD87307.1]
GT8 (1): UPTC5084_01331 [XMD87298.1]
GT9 (2): UPTC5084_01335 (WaaC) [XMD87302.1]; UPTC5084_01324 (WaaF) [XMD87292.1]
GT19 (1): UPTC5084_01447 (LpxB) [XMD87411.1]
GT25 (1): UPTC5084_01326 [XMD87294.1]
GT28 (1): UPTC5084_00827 (MurG) [XMD86812.1]
GT30 (1): UPTC5084_01089 (KdtA) [XMD87062.1]
GT51 (2): UPTC5084_01166 (PbpA) [XMD87137.1]; UPTC5084_01573 (PbpB) [XMD87524.1]
GT66 (1): UPTC5084_01341 (PglB) [XMD87308.1]
GT107+GT107 (1): UPTC5084_00324 (KpsC) [XMD86344.1]
GT119 (2): UPTC5084_00678 (RodA) [XMD86665.1]; UPTC5084_00604 (FtsW) [XMD86596.1]
GTnc (2): UPTC5084_01399 (PseG) [XMD87363.1]; UPTC5084_00712 [XMD86699.1]
CE11 (1): UPTC5084_00215 (LpxC) [XMD86237.1]